Pathway: Lipopolysaccharide biosynthesis - Thiomicrorhabdus lithotrophica
KEGG pathway tlh00540
Organism: Thiomicrorhabdus lithotrophica (Prokaryotes > Bacteria > other Gammaproteobacteria > Thiomicrorhabdus)
Genes are placed on KEGG's reference pathway by orthology. The organism may not use every step.
Class: Metabolism > Glycan biosynthesis and metabolism

Lipopolysaccharide (LPS) is the major component of the outer membrane of Gram-negative bacteria consisting of three domains: a hydrophobic anchor called lipid A, a non-repeating core oligosaccharide (OS) and a repetitive glycan polymer called O-antigen or O-polysaccharide (O-PS). The enzymes for the biosynthesis of lipid A are well conserved among Gram-negative bacterial species. The core OS connecting lipid A with O-antigen is divided into inner and outer parts. Five core types, K-12 and R1-R4, are identified in Escherichia coli, with the common inner part composed of Kdo (ketodeoxyoctulosonic acid) and Hep (heptose) residues and the outer part made of various sugar residues. O-antigen is the most variable part used for serotyping of pathogenic Escherichia coli, where about 170 types are known. All three domains are involved in toxicity, pathogenicity, antimicrobial resistance and other activities.

## KDO2-lipid A biosynthesis, Raetz pathway, LpxL-LpxM type (module M00060, partly present)
1) UDP-N-acetyl-alpha-D-glucosamine => UDP-3-O-(3-hydroxytetradecanoyl)-N-acetylglucosamine. (3R)-3-Hydroxytetradecanoyl-[acyl-carrier protein] + UDP-N-acetyl-alpha-D-glucosamine <=> Acyl-carrier protein + UDP-3-O-(3-hydroxytetradecanoyl)-N-acetylglucosamine (R04567, EC 2.3.1.129). Catalysed by UDP-N-acetylglucosamine acyltransferase: lpxA (NR989_05995).
2) UDP-3-O-(3-hydroxytetradecanoyl)-N-acetylglucosamine => UDP-3-O-(3-hydroxytetradecanoyl)-D-glucosamine. UDP-3-O-(3-hydroxytetradecanoyl)-N-acetylglucosamine + H2O <=> UDP-3-O-(3-hydroxytetradecanoyl)-D-glucosamine + Acetate (R04587, EC 3.5.1.108). Catalysed by UDP-3-O-[3-hydroxymyristoyl] N-acetylglucosamine deacetylase: lpxC (NR989_08365).
3) UDP-3-O-(3-hydroxytetradecanoyl)-D-glucosamine => UDP-2,3-bis(3-hydroxytetradecanoyl)glucosamine. UDP-3-O-(3-hydroxytetradecanoyl)-D-glucosamine + (3R)-3-Hydroxytetradecanoyl-[acyl-carrier protein] <=> UDP-2,3-bis(3-hydroxytetradecanoyl)glucosamine + Acyl-carrier protein (R04550, EC 2.3.1.191). Catalysed by UDP-3-O-[3-hydroxymyristoyl] glucosamine N-acyltransferase: lpxD (NR989_06005).
4) UDP-2,3-bis(3-hydroxytetradecanoyl)glucosamine => Lipid X. UDP-2,3-bis(3-hydroxytetradecanoyl)glucosamine + H2O <=> UMP + Lipid X (R04549, EC 3.6.1.54). Catalysed by UDP-2,3-diacylglucosamine hydrolase: NR989_06775.
5) UDP-2,3-bis(3-hydroxytetradecanoyl)glucosamine + Lipid X => Lipid A disaccharide. UDP-2,3-bis(3-hydroxytetradecanoyl)glucosamine + Lipid X <=> UDP + Lipid A disaccharide (R04606, EC 2.4.1.182). Catalysed by lipid-A-disaccharide synthase: lpxB (NR989_05990).
6) Lipid A disaccharide => 2,3,2'3'-Tetrakis(3-hydroxytetradecanoyl)-D-glucosaminyl-1,6-beta-D-glucosamine 1,4'-bisphosphate. ATP + Lipid A disaccharide <=> ADP + 2,3,2'3'-Tetrakis(3-hydroxytetradecanoyl)-D-glucosaminyl-1,6-beta-D-glucosamine 1,4'-bisphosphate (R04657, EC 2.7.1.130). Catalysed by tetraacyldisaccharide 4'-kinase: lpxK (NR989_04690).
7) 2,3,2'3'-Tetrakis(3-hydroxytetradecanoyl)-D-glucosaminyl-1,6-beta-D-glucosamine 1,4'-bisphosphate => 3-Deoxy-D-manno-octulosonyl-lipid IV(A). 2,3,2'3'-Tetrakis(3-hydroxytetradecanoyl)-D-glucosaminyl-1,6-beta-D-glucosamine 1,4'-bisphosphate + CMP-3-deoxy-D-manno-octulosonate <=> 3-Deoxy-D-manno-octulosonyl-lipid IV(A) + CMP (R04658, EC 2.4.99.12). Catalysed by 3-deoxy-D-manno-octulosonic-acid transferase: NR989_02375, NR989_11360.
8) 3-Deoxy-D-manno-octulosonyl-lipid IV(A) => KDO2-lipid IVA. 3-Deoxy-D-manno-octulosonyl-lipid IV(A) + CMP-3-deoxy-D-manno-octulosonate <=> KDO2-lipid IVA + CMP (R05074, EC 2.4.99.13). Catalysed by 3-deoxy-D-manno-octulosonic-acid transferase: NR989_02375, NR989_11360.
9) KDO2-lipid IVA => Lauroyl-KDO2-lipid IV(A). Dodecanoyl-[acyl-carrier protein] + KDO2-lipid IVA <=> Lauroyl-KDO2-lipid IV(A) + Acyl-carrier protein (R05146, EC 2.3.1.241). Catalysed by Kdo2-lipid IVA lauroyltransferase/acyltransferase: NR989_01230, NR989_08950.
10) Lauroyl-KDO2-lipid IV(A) => KDO2-lipid A. Reaction R05075. No gene is listed for this step.

## Further reactions
4'-Dephosphorylated 1-PEtN-KDO-lipid A => H. pylori KDO-lipid A. 4'-Dephosphorylated 1-PEtN-KDO-lipid A + H2O <=> H. pylori KDO-lipid A + (R)-3-(Tetradecanoyloxy)hexadecanoic acid (R12204, EC 3.1.1.-). Catalysed by lipid A 3-O-deacylase: NR989_11600.
Lipid IVB => Deacyl-lipid IVB. Lipid IVB + H2O <=> Deacyl-lipid IVB + (R)-3-Hydroxymyristic acid (R12198, EC 3.1.1.-). Catalysed by lipid A 3-O-deacylase: NR989_02385.
2,3,2'3'-Tetrakis(3-hydroxytetradecanoyl)-D-glucosaminyl-1,6-beta-D-glucosamine 1,4'-bisphosphate => Deacyl-lipid IVA. 2,3,2'3'-Tetrakis(3-hydroxytetradecanoyl)-D-glucosaminyl-1,6-beta-D-glucosamine 1,4'-bisphosphate + H2O <=> Deacyl-lipid IVA + (R)-3-Hydroxymyristic acid (R12199, EC 3.1.1.-). Catalysed by lipid A 3-O-deacylase: NR989_02385.
KDO2-lipid A => 3'-O-Deacylated KDO2-lipid A. KDO2-lipid A + H2O <=> 3'-O-Deacylated KDO2-lipid A + (R)-3-(Tetradecanoyloxy)tetradecanoic acid (R12196, EC 3.1.1.-). Catalysed by lipid A 3-O-deacylase: NR989_11600.
Octadecanoyl-[acyl-carrier protein] + H. pylori KDO2-lipid IVA <=> Stearoyl-KDO2-lipid IVA + Acyl-carrier protein (R12193, EC 2.3.1.-). Catalysed by Kdo2-lipid IVA lauroyltransferase/acyltransferase: NR989_01230, NR989_08950.
3-Deoxy-D-manno-octulosonyl-lipid IV(A) + CMP-3-deoxy-D-manno-octulosonate <=> Di[3-deoxy-D-manno-octulosonyl]-lipid IV(A) + CMP (R06285, EC 2.4.99.13). Catalysed by 3-deoxy-D-manno-octulosonic-acid transferase: NR989_02375, NR989_11360.

## Other genes on the map
waaC (NR989_08920): lipopolysaccharide heptosyltransferase I [K02841; EC 2.4.99.23]
NR989_08935: phosphoethanolamine transferase [K19353; EC 2.7.8.-]
